Protein neddylation in Chelydra serpentina

Class: Protein modification. Proteins placed by automatic annotation (unreviewed entries).

Other members. Genes: ENSCSRG00000000365.1 (A0A8C3RJ67), ENSCSRG00000001336.1 (A0A8C3RRE6), NAE1 (G0U57_014000, A0A8T1TGQ6)
